Threonine and Lysine Metabolism in Mycobacterium flavescens M6
Subsystem of EMBL GEMs Mycobacterium flavescens M6, a genome-scale metabolic model of Mycobacterium flavescens M6. It holds 13 reactions and 22 genes.
The model file names no subsystems; reactions are grouped by the subsystem or pathway that their identifiers have in BiGG, VMH, KEGG or MetaCyc, so a group may be only a fragment of its pathway.

1. Aspartate kinase, EC 2.7.2.4
   L-Aspartate + ATP <-> 4-Phospho-L-aspartate + ADP  (cytosol)
   Genes: WP_069415367.1

2. Aspartate-semialdehyde dehydrogenase, EC 1.2.1.11
   L-Aspartate 4-semialdehyde + Nicotinamide adenine dinucleotide phosphate + Phosphate <-> 4-Phospho-L-aspartate + H+ + Nicotinamide adenine dinucleotide phosphate - reduced  (cytosol)
   Genes: WP_069415366.1

3. L-allo-threonine dehydrogenase, EC 1.1.1.381
   L-Allo-threonine + Nicotinamide adenine dinucleotide phosphate <-> L-2-Amino-3-oxobutanoate + H+ + Nicotinamide adenine dinucleotide phosphate - reduced  (cytosol)
   Genes: WP_069415030.1

4. Homoserine dehydrogenase (NADPH), EC 1.1.1.3
   L-Homoserine + Nicotinamide adenine dinucleotide phosphate <-> L-Aspartate 4-semialdehyde + H+ + Nicotinamide adenine dinucleotide phosphate - reduced  (cytosol)
   Genes: WP_069414768.1

5. Dihydrodipicolinate synthase
   L-Aspartate 4-semialdehyde + Pyruvate -> 2,3-Dihydrodipicolinate + H+ + 2 H2O  (cytosol)
   Genes: WP_069411837.1 or WP_069416128.1 or WP_069416678.1 or WP_069416983.1 or WP_069417030.1

6. Dihydrodipicolinate reductase (NADPH), EC 1.3.1.26
   2,3-Dihydrodipicolinate + H+ + Nicotinamide adenine dinucleotide phosphate - reduced -> Nicotinamide adenine dinucleotide phosphate + 2,3,4,5-Tetrahydrodipicolinate  (cytosol)
   Genes: WP_069411865.1 or WP_069416139.1

7. Tetrahydrodipicolinate succinylase, EC 2.3.1.117
   H2O + Succinyl-CoA + 2,3,4,5-Tetrahydrodipicolinate -> Coenzyme A + N-Succinyl-2-L-amino-6-oxoheptanedioate  (cytosol)
   Genes: WP_069414691.1 or WP_069414878.1

8. Succinyldiaminopimelate transaminase, EC 2.6.1.17
   2-Oxoglutarate + N-Succinyl-LL-2,6-diaminoheptanedioate <-> L-Glutamate + N-Succinyl-2-L-amino-6-oxoheptanedioate  (cytosol)
   Genes: WP_069411775.1 or WP_069413667.1 or WP_069414547.1

9. Homoserine kinase, EC 2.7.1.39
   ATP + L-Homoserine -> ADP + H+ + O-Phospho-L-homoserine  (cytosol)
   Genes: WP_069414766.1

10. Threonine synthase, EC 4.2.3.1
   H2O + O-Phospho-L-homoserine -> Phosphate + L-Threonine  (cytosol)
   Genes: WP_069414767.1

11. Succinyl-diaminopimelate desuccinylase, EC 3.5.1.18
   H2O + N-Succinyl-LL-2,6-diaminoheptanedioate -> LL-2,6-Diaminoheptanedioate + Succinate  (cytosol)
   Genes: WP_069414117.1 or WP_069414877.1

12. Diaminopimelate epimerase, EC 5.1.1.7
   LL-2,6-Diaminoheptanedioate <-> Meso-2,6-Diaminoheptanedioate  (cytosol)
   Genes: WP_069416080.1

13. Diaminopimelate decarboxylase, EC 4.1.1.20
   Meso-2,6-Diaminoheptanedioate + H+ -> CO2 + L-Lysine  (cytosol)
   Genes: WP_069414769.1